Fatty acid beta-oxidation in Brevundimonas vancanneytii

Class: Lipid metabolism. Proteins placed by automatic annotation (unreviewed entries).

Member: 3-hydroxyacyl-CoA dehydrogenase (EC 1.1.1.35). Genes: fadJ (NCTC9239_00071, A0A4P1JR56)
  a (3S)-3-hydroxyacyl-CoA + NAD(+) = a 3-oxoacyl-CoA + NADH + H(+) [RHEA:22432]
